Clusters of the STRING functional association network
Organism: Corchorus olitorius

Mixed, incl. PRA1 family protein, and CTLH/CRA C-terminal to LisH motif domain: COLO4_38007, COLO4_37667, COLO4_36949, COLO4_36711, COLO4_36714, COLO4_34844, COLO4_34629, COLO4_33153, COLO4_31908, COLO4_31635, COLO4_31533, COLO4_30645, COLO4_29887, COLO4_29767, COLO4_27972, COLO4_27078, COLO4_26328, COLO4_26225, COLO4_25957, COLO4_25697, COLO4_25607, COLO4_25522, COLO4_24795, COLO4_22091, COLO4_19154, COLO4_19037, COLO4_18404, COLO4_18212, COLO4_17913, COLO4_17914, COLO4_17850, COLO4_16965, COLO4_16814, COLO4_16813, COLO4_15778, COLO4_15789, COLO4_15369, COLO4_15225, COLO4_14776, COLO4_14718, COLO4_14618, COLO4_13480, COLO4_12976, COLO4_11669, COLO4_11392, COLO4_11156, COLO4_10778, COLO4_10061, COLO4_09887, COLO4_08316, COLO4_07585, COLO4_06905, COLO4_05799, COLO4_05096, COLO4_04619, COLO4_04026, COLO4_03585, COLO4_03302
Mixed, incl. PRA1 family protein, and CTLH/CRA C-terminal to LisH motif domain: COLO4_38007, COLO4_37667, COLO4_36711, COLO4_36714, COLO4_34844, COLO4_34629, COLO4_33153, COLO4_31908, COLO4_31635, COLO4_31533, COLO4_30645, COLO4_29887, COLO4_29767, COLO4_26328, COLO4_26225, COLO4_25697, COLO4_25607, COLO4_25522, COLO4_24795, COLO4_22091, COLO4_19154, COLO4_18212, COLO4_17913, COLO4_17914, COLO4_17850, COLO4_16965, COLO4_16814, COLO4_16813, COLO4_15778, COLO4_15789, COLO4_15369, COLO4_15225, COLO4_14776, COLO4_14718, COLO4_14618, COLO4_13480, COLO4_12976, COLO4_11669, COLO4_11392, COLO4_11156, COLO4_10778, COLO4_10061, COLO4_08316, COLO4_07585, COLO4_06905, COLO4_05799, COLO4_05096
Mixed, incl. CTLH/CRA C-terminal to LisH motif domain, and Yippee domain: COLO4_37667, COLO4_36714, COLO4_33153, COLO4_31908, COLO4_31635, COLO4_31533, COLO4_29887, COLO4_29767, COLO4_26225, COLO4_25697, COLO4_25607, COLO4_25522, COLO4_24795, COLO4_18212, COLO4_17913, COLO4_17914, COLO4_17850, COLO4_16814, COLO4_16813, COLO4_15778, COLO4_15789, COLO4_15369, COLO4_14776, COLO4_13480, COLO4_12976, COLO4_11669, COLO4_11392, COLO4_11156, COLO4_10778, COLO4_08316, COLO4_07585, COLO4_06905, COLO4_05799
CTLH/CRA C-terminal to LisH motif domain, and Yippee family: COLO4_37667, COLO4_36714, COLO4_33153, COLO4_31908, COLO4_31635, COLO4_31533, COLO4_29887, COLO4_26225, COLO4_25697, COLO4_24795, COLO4_17850, COLO4_16814, COLO4_16813, COLO4_14776, COLO4_11669, COLO4_11392, COLO4_10778, COLO4_08316, COLO4_07585, COLO4_05799
CTLH/CRA C-terminal to LisH motif domain, and HDACs deacetylate histones: COLO4_37667, COLO4_36714, COLO4_33153, COLO4_31533, COLO4_29887, COLO4_26225, COLO4_25697, COLO4_24795, COLO4_17850, COLO4_14776, COLO4_11669, COLO4_11392, COLO4_08316, COLO4_07585, COLO4_05799
CRA domain, and Heterochromatin assembly by small RNA: COLO4_37667, COLO4_33153, COLO4_31533, COLO4_26225, COLO4_24795, COLO4_17850, COLO4_14776, COLO4_11669, COLO4_07585, COLO4_05799
CRA domain, and Heterochromatin assembly by small RNA: COLO4_31533, COLO4_24795, COLO4_14776, COLO4_07585, COLO4_05799
Mixed, incl. Yip1 domain, and Yif1 family: COLO4_29767, COLO4_25607, COLO4_25522, COLO4_18212, COLO4_17913, COLO4_17914, COLO4_15369, COLO4_13480, COLO4_12976, COLO4_06905
Yip1 domain, and Yif1 family: COLO4_29767, COLO4_25607, COLO4_17914, COLO4_13480, COLO4_12976
Mixed, incl. Paired amphipathic helix, and Pathogenesis-related homeodomain protein, PHD finger: COLO4_37017, COLO4_36273, COLO4_36271, COLO4_35764, COLO4_32568, COLO4_30162, COLO4_26067, COLO4_22724, COLO4_17336, COLO4_07366, COLO4_07060
Mixed, incl. Protein of unknown function (DUF502), and PRA1 family protein: COLO4_38007, COLO4_36711, COLO4_34844, COLO4_34629, COLO4_30645, COLO4_26328, COLO4_22091, COLO4_19154, COLO4_16965, COLO4_15225, COLO4_14718, COLO4_14618, COLO4_10061, COLO4_05096
PRA1 family protein, and Protein of unknown function (DUF502): COLO4_38007, COLO4_36711, COLO4_34844, COLO4_14718, COLO4_14618, COLO4_05096
Mixed, incl. Histone deacetylase domain, and MRG domain: COLO4_32568, COLO4_30162, COLO4_26067, COLO4_22724, COLO4_17336, COLO4_07366
Mixed, incl. Negative regulation of plant-type hypersensitive response, and PPPDE peptidase domain: COLO4_34629, COLO4_30645, COLO4_19154, COLO4_16965, COLO4_15225, COLO4_10061
Mixed, incl. Rer1 family, and Protein PIN-LIKES 1/3/4/5/7: COLO4_36949, COLO4_27972, COLO4_25957, COLO4_04619, COLO4_03585
Mixed, incl. Ammonium transporter, and Chloride: COLO4_38281, COLO4_37543, COLO4_37245, COLO4_37198, COLO4_34319, COLO4_32594, COLO4_32297, COLO4_31417, COLO4_30248, COLO4_29775, COLO4_28503, COLO4_27897, COLO4_26034, COLO4_24960, COLO4_23833, COLO4_23840, COLO4_23180, COLO4_22502, COLO4_22443, COLO4_21976, COLO4_21966, COLO4_20214, COLO4_19911, COLO4_19147, COLO4_18836, COLO4_18657, COLO4_17756, COLO4_17264, COLO4_17187, COLO4_16590, COLO4_15999, COLO4_15912, COLO4_15538, COLO4_15335, COLO4_14960, COLO4_14491, COLO4_13396, COLO4_13402, COLO4_12574, COLO4_12138, COLO4_10779, COLO4_10234, COLO4_10144, COLO4_09351, COLO4_09173, COLO4_07794, COLO4_07522, COLO4_07524, COLO4_07399, COLO4_07135, COLO4_06488, COLO4_06192, COLO4_03486, COLO4_03043
Mixed, incl. Ammonium transporter, and Chloride: COLO4_38281, COLO4_37198, COLO4_34319, COLO4_32297, COLO4_29775, COLO4_23840, COLO4_23180, COLO4_22502, COLO4_22443, COLO4_19911, COLO4_19147, COLO4_18836, COLO4_18657, COLO4_17187, COLO4_15999, COLO4_15538, COLO4_15335, COLO4_14960, COLO4_14491, COLO4_12138, COLO4_10779, COLO4_10234, COLO4_10144, COLO4_09173, COLO4_07794, COLO4_07522, COLO4_07524, COLO4_07399, COLO4_06488, COLO4_06192, COLO4_03486, COLO4_03043
Mixed, incl. Ammonium transporter, and Chloride: COLO4_38281, COLO4_37198, COLO4_34319, COLO4_32297, COLO4_23180, COLO4_22502, COLO4_22443, COLO4_19911, COLO4_19147, COLO4_18657, COLO4_17187, COLO4_15999, COLO4_15538, COLO4_15335, COLO4_14960, COLO4_14491, COLO4_12138, COLO4_10779, COLO4_10234, COLO4_10144, COLO4_09173, COLO4_07794, COLO4_07399, COLO4_06488, COLO4_06192, COLO4_03486, COLO4_03043
Ammonium transporter, and A20-like zinc fingers: COLO4_37198, COLO4_32297, COLO4_23180, COLO4_22502, COLO4_19911, COLO4_19147, COLO4_18657, COLO4_15999, COLO4_15538, COLO4_15335, COLO4_14491, COLO4_10234, COLO4_09173, COLO4_06488, COLO4_03043
Ammonium transporter: COLO4_32297, COLO4_23180, COLO4_19147, COLO4_15999, COLO4_15538, COLO4_15335, COLO4_10234, COLO4_09173, COLO4_06488, COLO4_03043
Ammonium transporter: COLO4_23180, COLO4_19147, COLO4_15538, COLO4_15335, COLO4_03043
Chloride, and Regulation of proton transport: COLO4_38281, COLO4_22443, COLO4_17187, COLO4_14960, COLO4_12138, COLO4_10779, COLO4_10144, COLO4_07794, COLO4_07399, COLO4_06192, COLO4_03486
Chloride, and SNARE associated Golgi protein: COLO4_12138, COLO4_10779, COLO4_10144, COLO4_07794, COLO4_06192, COLO4_03486
Mixed, incl. Magnesium transporter NIPA, and Coiled-coil domain-containing protein 90-like: COLO4_37543, COLO4_37245, COLO4_32594, COLO4_31417, COLO4_30248, COLO4_28503, COLO4_27897, COLO4_26034, COLO4_24960, COLO4_23833, COLO4_21976, COLO4_21966, COLO4_20214, COLO4_17756, COLO4_17264, COLO4_16590, COLO4_15912, COLO4_13396, COLO4_13402, COLO4_12574, COLO4_09351, COLO4_07135
Mixed, incl. Magnesium transporter NIPA, and SNARE associated Golgi protein: COLO4_37543, COLO4_37245, COLO4_32594, COLO4_28503, COLO4_24960, COLO4_23833, COLO4_21976, COLO4_20214, COLO4_16590, COLO4_13402, COLO4_12574
Mixed, incl. Magnesium transporter NIPA, and Integral component of Golgi membrane: COLO4_32594, COLO4_28503, COLO4_24960, COLO4_21976, COLO4_13402
SNARE associated Golgi protein, and Magnesium transporter NIPA: COLO4_37245, COLO4_23833, COLO4_20214, COLO4_16590, COLO4_12574
Endosome, and Coiled-coil domain-containing protein 90-like: COLO4_30248, COLO4_26034, COLO4_21966, COLO4_17756, COLO4_17264, COLO4_13396, COLO4_07135
Mixed, incl. SCAMP family, and U1-like zinc finger: COLO4_38033, COLO4_36423, COLO4_33346, COLO4_31549, COLO4_31548, COLO4_31382, COLO4_31104, COLO4_27077, COLO4_24968, COLO4_24615, COLO4_22223, COLO4_21031, COLO4_19760, COLO4_19116, COLO4_18207, COLO4_16200, COLO4_15422, COLO4_14307, COLO4_13806, COLO4_13716, COLO4_13707, COLO4_12421, COLO4_12006, COLO4_09783, COLO4_09312, COLO4_09313
Mixed, incl. SCAMP family, and U1-like zinc finger: COLO4_38033, COLO4_36423, COLO4_31549, COLO4_31548, COLO4_31382, COLO4_31104, COLO4_24968, COLO4_24615, COLO4_21031, COLO4_19760, COLO4_18207, COLO4_16200, COLO4_15422, COLO4_14307, COLO4_13806, COLO4_13716, COLO4_13707, COLO4_12421, COLO4_12006, COLO4_09312, COLO4_09313
Mixed, incl. Queuine tRNA-ribosyltransferase, and U1-like zinc finger: COLO4_36423, COLO4_31382, COLO4_31104, COLO4_24968, COLO4_24615, COLO4_21031, COLO4_18207, COLO4_15422, COLO4_13806, COLO4_12006, COLO4_09312, COLO4_09313
Queuine tRNA-ribosyltransferase, and PITH domain: COLO4_24968, COLO4_24615, COLO4_21031, COLO4_13806, COLO4_12006
U1-like zinc finger, and 5 nucleotidase family: COLO4_36423, COLO4_31382, COLO4_18207, COLO4_09312, COLO4_09313
SCAMP family, and Cytochrome b561/Cytochrome b reductase 1-like: COLO4_31549, COLO4_31548, COLO4_16200, COLO4_14307, COLO4_13716
U1-like zinc finger, and Anchored component of membrane: COLO4_33346, COLO4_27077, COLO4_22223, COLO4_19116, COLO4_09783
SET domain-containing protein 9, and Pentatricopeptide repeat-containing protein At1g15510-like: COLO4_34160, COLO4_27448, COLO4_20883, COLO4_17314, COLO4_08591
Mixed, incl. Major facilitator superfamily, and Acyl-coenzyme A thioesterase 13: COLO4_37500, COLO4_36724, COLO4_35272, COLO4_35106, COLO4_34827, COLO4_33894, COLO4_33893, COLO4_33533, COLO4_33534, COLO4_33339, COLO4_33138, COLO4_31968, COLO4_31625, COLO4_31069, COLO4_30751, COLO4_30446, COLO4_30444, COLO4_30408, COLO4_29877, COLO4_29355, COLO4_27120, COLO4_26820, COLO4_26080, COLO4_23449, COLO4_23162, COLO4_21623, COLO4_21052, COLO4_19099, COLO4_18694, COLO4_18695, COLO4_18346, COLO4_17935, COLO4_17670, COLO4_17076, COLO4_16823, COLO4_16825, COLO4_16421, COLO4_15913, COLO4_14849, COLO4_14410, COLO4_10782, COLO4_10786, COLO4_09949, COLO4_09950, COLO4_09357, COLO4_09358, COLO4_08831, COLO4_04975
Mixed, incl. Major facilitator superfamily, and Acyl-coenzyme A thioesterase 13: COLO4_37500, COLO4_36724, COLO4_35106, COLO4_34827, COLO4_33894, COLO4_33893, COLO4_33533, COLO4_33534, COLO4_33339, COLO4_31968, COLO4_31625, COLO4_30751, COLO4_30446, COLO4_30444, COLO4_29877, COLO4_26820, COLO4_26080, COLO4_23162, COLO4_21623, COLO4_21052, COLO4_19099, COLO4_18346, COLO4_17670, COLO4_17076, COLO4_16823, COLO4_16825, COLO4_16421, COLO4_15913, COLO4_14849, COLO4_14410, COLO4_10782, COLO4_10786, COLO4_09949, COLO4_09950, COLO4_09357, COLO4_09358, COLO4_08831, COLO4_04975
Mixed, incl. Major facilitator superfamily, and Acyl-coenzyme A thioesterase 13: COLO4_37500, COLO4_36724, COLO4_35106, COLO4_34827, COLO4_33894, COLO4_33893, COLO4_33533, COLO4_33534, COLO4_31968, COLO4_31625, COLO4_30751, COLO4_30446, COLO4_30444, COLO4_29877, COLO4_26820, COLO4_26080, COLO4_21623, COLO4_21052, COLO4_19099, COLO4_18346, COLO4_16823, COLO4_16825, COLO4_16421, COLO4_14849, COLO4_14410, COLO4_10782, COLO4_09949, COLO4_09950, COLO4_09357, COLO4_09358, COLO4_08831, COLO4_04975
Major facilitator superfamily, and Ion channel regulatory protein UNC-93: COLO4_37500, COLO4_36724, COLO4_33894, COLO4_33893, COLO4_31625, COLO4_29877, COLO4_26820, COLO4_26080, COLO4_18346, COLO4_14849, COLO4_08831, COLO4_04975
